One subsystem of 2592068.3 (emmamglass/ProbioticsAndWomensHealth), a genome-scale metabolic model of Tsukamurella conjunctivitidis: 8 reactions and 9 genes.
The model file names no subsystems; reactions are grouped by the subsystem or pathway that their identifiers have in BiGG, VMH, KEGG or MetaCyc, so a group may be only a fragment of its pathway.
The model names genes by KEGG entries, such as hahe:ENC22_13740. These are probably homologs, not this organism's own genes.

1. 2-Hydroxy-5-methyl-cis,cis-muconic-semialdehyde formylhydrolase, EC 3.7.1.9
   2-Hydroxy-5-methyl-cis,cis-muconic semialdehyde + H2O -> Formate + 2-Hydroxy-cis-hex-2,4-dienoate + H+  (cytosol)
   Genes: hahe:ENC22_13740 or cser:CCO03_05855 or pat:Patl_0074 or hch:HCH_03715 or psee:FRP1_12950

2. rxn03603, EC 1.14.12.-
   Toluate + NADPH + O2 + H+ -> 4-Methylcyclohexa-3,5-diene-1,2-cis-diol-1-carboxylic acid + NADP  (cytosol)
   Genes: tsm:ASU32_06545 or tsm:ASU32_06540 or tsm:ASU32_06550

3. rxn03728, EC 1.14.12.-
   o-Toluate + NADH + O2 + H+ -> 1,2-Dihydroxy-6-methylcyclohexa-3,5-dienecarboxylate + NAD  (cytosol)
   Genes: tsm:ASU32_06545 or tsm:ASU32_06540 or tsm:ASU32_06550

4. benzoate 1,2-dioxygenase, EC 1.14.12.-
   NADH + O2 + H+ + Toluate -> 4-Methylcyclohexa-3,5-diene-1,2-cis-diol-1-carboxylic acid + NAD  (cytosol)
   Genes: tsm:ASU32_06545 or tsm:ASU32_06540 or tsm:ASU32_06550

5. benzoate 1,2-dioxygenase, EC 1.14.12.-
   m-toluate + NADH + O2 + H+ -> 1,2-Dihydroxy-3-methylcyclohexa-3,5-dienecarboxylate + NAD  (cytosol)
   Genes: tsm:ASU32_06545 or tsm:ASU32_06540 or tsm:ASU32_06550

6. 4-Methylbenzyl alcohol:NAD+ oxidoreductase, EC 1.1.1.90
   4-Tolylcarbinol + NAD <-> p-Tolualdehyde + NADH + H+  (cytosol)
   Genes: tsm:ASU32_12925

7. rxn03650, EC 1.1.1.90
   2-Methylbenzyl alcohol + NAD <-> o-Tolualdehyde + NADH + H+  (cytosol)
   Genes: tsm:ASU32_12925

8. Benzyl alcohol dehydrogenase, EC 1.1.1.90
   3-methylbenzylalcohol + NAD <-> m-Tolualdehyde + NADH + H+  (cytosol)
   Genes: tsm:ASU32_12925

Genes: hahe:ENC22_13740, cser:CCO03_05855, pat:Patl_0074, hch:HCH_03715, psee:FRP1_12950, tsm:ASU32_06545, tsm:ASU32_06540, tsm:ASU32_06550, tsm:ASU32_12925

Subsystem: Xylene degradation